Organism: Helicobacter anseris. Proteins placed by automatic annotation (unreviewed entries).

Sub-pathway: 7,8-diaminononanoate from 8-amino-7-oxononanoate (SAM route)
Step 1 of 1: adenosylmethionine--8-amino-7-oxononanoate transaminase (EC 2.6.1.62). Genes: bioA (CQA57_01210, A0A3D8JAA7)
  (8S)-8-amino-7-oxononanoate + S-adenosyl-L-methionine = S-adenosyl-4-methylsulfanyl-2-oxobutanoate + (7R,8S)-7,8-diammoniononanoate [RHEA:16861]

Sub-pathway: biotin from 7,8-diaminononanoate
Step 1 of 2: dethiobiotin synthase (EC 6.3.3.3). Genes: bioD (CQA57_01220, A0A3D8JC03)
  (7R,8S)-7,8-diammoniononanoate + CO2 + ATP = (4R,5S)-dethiobiotin + ADP + phosphate + 3 H(+) [RHEA:15805]
Step 2 of 2: biotin synthase (EC 2.8.1.6). Genes: bioB (CQA57_05100, A0A3D8J826)
  (4R,5S)-dethiobiotin + (sulfur carrier)-SH + 2 reduced [2Fe-2S]-[ferredoxin] + 2 S-adenosyl-L-methionine = (sulfur carrier)-H + biotin + 2 5'-deoxyadenosine + 2 L-methionine + 2 oxidized [2Fe-2S]-[ferredoxin] [RHEA:22060]

Pathway: biotin biosynthesis (cofactor biosynthesis) in Helicobacter anseris.
